Organism: Neolamprologus brichardi. Proteins placed by automatic annotation (unreviewed entries).

Sub-pathway: (R)-mevalonate from acetyl-CoA
Step 2 of 3: hydroxymethylglutaryl-CoA synthase (EC 2.3.3.10). Genes: ENSNBRG00000000879.1 (A0A3Q4FZI8)
  acetoacetyl-CoA + acetyl-CoA + H2O = (3S)-3-hydroxy-3-methylglutaryl-CoA + CoA + H(+) [RHEA:10188]
Step 3 of 3: hydroxymethylglutaryl-CoA reductase (NADPH) (EC 1.1.1.34). Genes: ENSNBRG00000020016.1 (A0A3Q4HR21)
  (R)-mevalonate + 2 NADP(+) + CoA = (3S)-3-hydroxy-3-methylglutaryl-CoA + 2 NADPH + 2 H(+) [RHEA:15989]

Pathway: (R)-mevalonate biosynthesis (metabolic intermediate biosynthesis) in Neolamprologus brichardi.
